Fructose and mannose metabolism - Streptococcus lingualis
KEGG pathway slin00051
Organism: Streptococcus lingualis (Prokaryotes > Bacteria > Bacilli > Streptococcus)
Genes are placed on KEGG's reference pathway by orthology. The organism may not use every step.
Only part of this genome's gene assignments is listed here.
Class: Metabolism > Carbohydrate metabolism

Reactions
* D-Fructose 6-phosphate <=> D-Mannose 6-phosphate. D-Mannose 6-phosphate <=> D-Fructose 6-phosphate (R00772, EC 5.3.1.8). Catalysed by mannose-6-phosphate isomerase: manA (SM123_02680).
* D-Fructose => D-Fructose 6-phosphate. ATP + D-Fructose <=> ADP + D-Fructose 6-phosphate (R00760, EC 2.7.1.4). Catalysed by fructokinase: SM123_02640.
* D-Fructose 6-phosphate => D-Fructose 1,6-bisphosphate. ATP + D-Fructose 6-phosphate <=> ADP + D-Fructose 1,6-bisphosphate (R00756, EC 2.7.1.11). Catalysed by 6-phosphofructokinase 1: pfkA (SM123_06935).
* D-Glyceraldehyde 3-phosphate <=> Glycerone phosphate (R01015, EC 5.3.1.1). Catalysed by triosephosphate isomerase (TIM): tpiA (SM123_03995).
* D-Fructose 1-phosphate => D-Fructose 1,6-bisphosphate. ATP + D-Fructose 1-phosphate <=> ADP + D-Fructose 1,6-bisphosphate (R13203, EC 2.7.1.56). Catalysed by 1-phosphofructokinase: pfkB (SM123_05380).
